Adenosylcobalamin biosynthesis in Methanotorris formicicus Mc-S-70

Class: Cofactor biosynthesis. Proteins placed by automatic annotation (unreviewed entries).

Sub-pathway: cob(II)yrinate a,c-diamide from sirohydrochlorin (anaerobic route)
Step 1 of 10: sirohydrochlorin cobaltochelatase (EC 4.99.1.3); sirohydrochlorin nickelchelatase (EC 4.99.1.11). Genes: cbiX (MetfoDRAFT_1396, H1L022)
  Co-sirohydrochlorin + 2 H(+) = sirohydrochlorin + Co(2+) [RHEA:15893]
  Ni-sirohydrochlorin + 2 H(+) = sirohydrochlorin + Ni(2+) [RHEA:52796]
Step 6 of 10: cobalt-precorrin-5B (C(1))-methyltransferase (EC 2.1.1.195). Genes: cbiD (MetfoDRAFT_0863, H1KYJ0)
  Co-precorrin-5B + S-adenosyl-L-methionine = Co-precorrin-6A + S-adenosyl-L-homocysteine [RHEA:26285]
Step 8 of 10: cobalt-precorrin-6B (C(15))-methyltransferase [decarboxylating] (EC 2.1.1.196). Genes: cbiT (MetfoDRAFT_0062, H1KW89)
  Co-precorrin-6B + S-adenosyl-L-methionine = Co-precorrin-7 + S-adenosyl-L-homocysteine + CO2 [RHEA:36067]
Step 10 of 10: cobyrinate a,c-diamide synthase (glutamine-hydrolyzing) (EC 6.3.5.11); Ni-sirohydrochlorin a,c-diamide synthase (EC 6.3.5.12). Genes: cbiA (MetfoDRAFT_1859, H1L1D5)
  cob(II)yrinate + 2 L-glutamine + 2 ATP + 2 H2O = cob(II)yrinate a,c diamide + 2 L-glutamate + 2 ADP + 2 phosphate + 2 H(+) [RHEA:26289]
  Ni-sirohydrochlorin + 2 L-glutamine + 2 ATP + 2 H2O = Ni-sirohydrochlorin a,c-diamide + 2 L-glutamate + 2 ADP + 2 phosphate + 2 H(+) [RHEA:52896]

Sub-pathway: adenosylcobalamin from cob(II)yrinate a,c-diamide
Step 7 of 7: adenosylcobinamide-GDP ribazoletransferase (EC 2.7.8.26). Genes: MetfoDRAFT_1660 (H1L0T6)
  alpha-ribazole + adenosylcob(III)inamide-GDP = adenosylcob(III)alamin + GMP + H(+) [RHEA:16049]
  alpha-ribazole 5'-phosphate + adenosylcob(III)inamide-GDP = adenosylcob(III)alamin 5'-phosphate + GMP + H(+) [RHEA:23560]
Step 7 of 7: adenosylcobinamide-GDP ribazoletransferase (EC 2.7.8.26). Genes: cobS (MetfoDRAFT_1048, H1KZ25)
  alpha-ribazole 5'-phosphate + adenosylcob(III)inamide-GDP = adenosylcob(III)alamin 5'-phosphate + GMP + H(+) [RHEA:23560]
  alpha-ribazole + adenosylcob(III)inamide-GDP = adenosylcob(III)alamin + GMP + H(+) [RHEA:16049]

Not placed at a step:
Other members. Genes: cobQ (MetfoDRAFT_0225, H1KWQ2), MetfoDRAFT_0247 (H1KWS4), MetfoDRAFT_0365 (H1KX42), MetfoDRAFT_0457 (H1KXD4), cbiN (MetfoDRAFT_0792, H1KYB9), cbiM (MetfoDRAFT_0793, H1KYC0), MetfoDRAFT_0930 (H1KYQ7), cobD (MetfoDRAFT_1078, H1KZ55), MetfoDRAFT_1248 (H1KZM5), MetfoDRAFT_1560 (H1L0I6)
